Ing2
Organism: Rattus norvegicus (translated from human by orthology)
Modification: phosphorylation
Evidence: text mining, prediction, high-throughput screens or automatic expansion of pathway diagrams; not curated as such by hand; the effect may be indirect

Proteins and sites reported downstream:
Nos3: Ser1176 [REACH, Sparser; PMID 30371203, 32705193]